Peroxisome - Methylomusa anaerophila
KEGG pathway mana04146
Organism: Methylomusa anaerophila (Prokaryotes > Bacteria > other Bacillota > Methylomusa)
Derived from the reference map by orthology, which does not show that the pathway is active here.
Class: Cellular Processes > Transport and catabolism

Genes
nudC (MAMMFC1_01665): NADH pyrophosphatase [K03426; EC 3.6.1.22]
icd (MAMMFC1_03017): isocitrate dehydrogenase [NADP] [K00031; EC 1.1.1.42]
katE (MAMMFC1_02471): catalase [K03781; EC 1.11.1.6]
